MapMan bin: Coenzyme metabolism > molybdenum cofactor biosynthesis > precursor Z biosynthesis
Species: Beta vulgaris subsp. vulgaris
Database: MapMan bin assignment (MapMan store resource 534)
Identifier: 7.1.1
Parent bin: Coenzyme metabolism > molybdenum cofactor biosynthesis
Child terms with annotated genes: Coenzyme metabolism > molybdenum cofactor biosynthesis > precursor Z biosynthesis > cyclic pyranopterin monophosphate synthase (CNX2) (1); Coenzyme metabolism > molybdenum cofactor biosynthesis > precursor Z biosynthesis > accessory protein (CNX3) (1)

Coenzyme metabolism > molybdenum cofactor biosynthesis > precursor Z biosynthesis > cyclic pyranopterin monophosphate synthase (CNX2) (1):
bv3_059450_xzzj

Coenzyme metabolism > molybdenum cofactor biosynthesis > precursor Z biosynthesis > accessory protein (CNX3) (1):
bv1_002960_mets
